MapMan bin: Protein homeostasis > autophagy > initiation complex > accessory component ATG101
Species: Lotus japonicus
Database: MapMan bin assignment (MapMan store resource 543)
Identifier: 19.3.1.4
Parent bin: Protein homeostasis > autophagy > initiation complex

Genes assigned to this bin (1):
- lotjagi4g1v0109800
